Organism: endosymbiont of Ridgeia piscesae. Proteins placed by automatic annotation (unreviewed entries).

Member: enoyl-[acyl-carrier-protein] reductase (NADH) (EC 1.3.1.9). Genes: Ga0074115_10737 (A0A0T5YVC3)
  a 2,3-saturated acyl-[ACP] + NAD(+) = a (2E)-enoyl-[ACP] + NADH + H(+) [RHEA:10240]
Member: beta-ketoacyl-[acyl-carrier-protein] synthase III (EC 2.3.1.180). Genes: fabH (Ga0074115_11827, A0A0T5YXT5)
  malonyl-[ACP] + acetyl-CoA + H(+) = 3-oxobutanoyl-[ACP] + CO2 + CoA [RHEA:12080]
Member: 3-hydroxyacyl-[acyl-carrier-protein] dehydratase (EC 4.2.1.59); trans-2-decenoyl-[acyl-carrier-protein] isomerase (EC 5.3.3.14). Genes: fabA (Ga0074115_1068, A0A0T5Z8F0)
  a (3R)-hydroxyacyl-[ACP] = a (2E)-enoyl-[ACP] + H2O [RHEA:13097]
  (3R)-hydroxydecanoyl-[ACP] = (2E)-decenoyl-[ACP] + H2O [RHEA:41860]
  (2E)-decenoyl-[ACP] = (3Z)-decenoyl-[ACP] [RHEA:23568]
Member: 3-oxoacyl-[acyl-carrier-protein] reductase (EC 1.1.1.100). Genes: Ga0074115_11825 (A0A0T5YXQ7)
  a (3R)-hydroxyacyl-[ACP] + NADP(+) = a 3-oxoacyl-[ACP] + NADPH + H(+) [RHEA:17397]
Member: beta-ketoacyl-[acyl-carrier-protein] synthase I (EC 2.3.1.41); beta-ketoacyl-[acyl-carrier-protein] synthase II (EC 2.3.1.179). Genes: Ga0074115_11823 (A0A0T5Z6G4)
  a fatty acyl-[ACP] + malonyl-[ACP] + H(+) = a 3-oxoacyl-[ACP] + holo-[ACP] + CO2 [RHEA:22836]
  (9Z)-hexadecenoyl-[ACP] + malonyl-[ACP] + H(+) = 3-oxo-(11Z)-octadecenoyl-[ACP] + holo-[ACP] + CO2 [RHEA:55040]
Other members. Genes: Ga0074115_11149 (A0A0T5YXJ6), Ga0074115_103129 (A0A0T5Z3J0), acpP (Ga0074115_11824, A0A0T5Z718)

Pathway: fatty acid biosynthesis (lipid metabolism) in endosymbiont of Ridgeia piscesae.
